Organism: Aliiroseovarius crassostreae. Proteins placed by automatic annotation (unreviewed entries).

Member: carnitine 3-dehydrogenase (EC 1.1.1.108). Genes: AKJ29_07885 (A0A0P7J3B2)
  carnitine + NAD(+) = 3-dehydrocarnitine + NADH + H(+) [RHEA:19265]

Pathway: carnitine metabolism (amine and polyamine metabolism) in Aliiroseovarius crassostreae.
